Sucrose metabolism in Enterocloster clostridioformis

Class: Glycan biosynthesis. Proteins placed by automatic annotation (unreviewed entries).

Other members. Genes: scrB (NCTC11224_05161, A0A174QQ78)
